UDP-alpha-D-glucuronate biosynthesis in Cohnella pontilimi

Class: Nucleotide-sugar biosynthesis. Proteins placed by automatic annotation (unreviewed entries).

Sub-pathway: UDP-alpha-D-glucuronate from UDP-alpha-D-glucose
Step 1 of 1: UDP-glucose 6-dehydrogenase (EC 1.1.1.22). Genes: E5161_06075 (A0A4U0FF44), E5161_12535 (A0A4U0FF82), E5161_04130 (A0A4U0FI23), E5161_07920 (A0A4V6WEH7)
  UDP-alpha-D-glucose + 2 NAD(+) + H2O = UDP-alpha-D-glucuronate + 2 NADH + 3 H(+) [RHEA:23596]
